3-dehydroquinate biosynthesis I

Organism: Vitis vinifera
Source: GrapeCyc enzyme list, placed on PMN pathways by enzyme name (computationally predicted pathway/genome database)

Reactions in order:
1. phosphoenolpyruvate + D-erythrose 4-phosphate + H2O => 3-deoxy-D-arabino-heptulosonate 7-phosphate + phosphate (EC 2.5.1.54; DAHPSYN-RXN)
   enzyme: 3-deoxy-7-phosphoheptulonate synthase, encoded by Vitvi18g00436, Vitvi07g03049, Vitvi13g04616
2. 3-deoxy-D-arabino-heptulosonate 7-phosphate => 3-dehydroquinate + phosphate (EC 4.2.3.4; 3-DEHYDROQUINATE-SYNTHASE-RXN)
   enzyme: 3-dehydroquinate synthase, encoded by Vitvi04g01492

Genes (4): Vitvi18g00436, Vitvi07g03049, Vitvi13g04616, Vitvi04g01492

Identifier: PWY-6164
Pathway class: 3-Dehydroquinate Biosynthesis
Part of: chorismate biosynthesis I
Linked pathways: D-erythrose 4-phosphate -> pentose phosphate pathway (non-oxidative branch); 3-dehydroquinate -> chorismate biosynthesis from 3-dehydroquinate; phosphoenolpyruvate -> Glycolysis
Evidence in the reference record: experimental

Summary (from the reference record of this pathway):
Chorismate is an intermediate in the synthesis of three amino acids: L-phenylalanine, L-tyrosine and L-tryptophan. In addition it is a precursor of folic acid, ubiquinone, menaquinone, and enterochelin [PMID 4200844]. Chorismate is synthesized from 3-dehydroquinate, which can be synthesized in different pathways in different organisms. In this pathway, which describes 3-dehydroquinate biosynthesis in bacteria, it is synthesized from the common central metabolism intermediate D-erythrose 4-phosphate in two steps. The pathway describes the first part of the shikimate pathway (see chorismate biosynthesis I), and is found in prokaryotes (mostly bacteria) and several eukaryotes, including ascomycete fungi, apicomplexans, plants and algae [PMID 16963634]. In Escherichia coli, the first reaction in the pathway is catalyzed by three separate enzymes, each of which is subject to feedback inhibition by one of the three amino acids that are synthesized from chorismate - L-phenylalanine, L-tyrosine and L-tryptophan. The enzyme subject to regulation by tryptophan (encoded by aroH) cannot be inhibited more than 60 percent, ensuring that sufficient enzymatic activity is present to permit synthesis of the other four metabolites synthesized from chorismate even in the presence of all three amino acids.
